Human papillomavirus infection - Desmodus rotundus (common vampire bat)
KEGG pathway dro05165
Organism: Desmodus rotundus (common vampire bat) (Eukaryotes > Animals > Mammals > Chiroptera)
Derived from the reference map by orthology, which does not show that the pathway is active here.
Class: Human Diseases > Infectious disease: viral

Human papillomavirus (HPV) is a non-enveloped, double-stranded DNA virus. HPV infect mucoal and cutaneous epithelium resulting in several types of pathologies, most notably, cervical cancer. All types of HPV share a common genomic structure and encode eight proteins: E1, E2, E4, E5, E6, and E7 (early) and L1 and L2 (late). It has been demonstrated that E1 and E2 are involved in viral transcription and replication. The functions of the E4 protein is not yet fully understood. E5, E6, and E7 act as oncoproteins. E5 inhibits the V-ATPase, prolonging EGFR signaling and thereby promoting cell proliferation. The expression of E6 and E7 not only inhibits the tumor suppressors p53 and Rb, but also alters additional signalling pathways. Among these pathways, PI3K/Akt signalling cascade plays a very important role in HPV-induced carcinogenesis. The L1 and L2 proteins form icosahedral capsids for progeny virion generation.

[Interactions and regulation (reference wiring, genes placed by orthology)]
  WNT1 group (WNT1, WNT2, WNT2B, WNT3, WNT3A, WNT4, WNT5A, WNT5B, WNT6, WNT7A, WNT7B, WNT8B, WNT8A, WNT9B, WNT9A, WNT10A, WNT10B, WNT11, WNT16) activates FZD1 group (FZD1, FZD7, FZD2, FZD3, FZD4, FZD8, FZD5, FZD6, FZD10, FZD9, 112319832 [FZD1_7]).
  FZD1 group activates DVL1/DVL2/DVL3.
  DVL1/DVL2/DVL3 inhibits GSK3B.
  The complex of GSK3B + AXIN1/AXIN2 + APC2/APC inhibits CTNNB1.
  The complex of PARD6G/PARD6A/PARD6B + PRKCI/PRKCZ + CDC42 + PARD3 binds the complex of MAGI1 + PTEN.
  UBE3A inhibits the complex of CRB3 + PATJ + PALS1, the complex of MAGI1 + PTEN and the complex of SCRIB + DLG1/DLG2/DLG3 + LLGL1/LLGL2.
  TLR3 activates TICAM1.
  TICAM1 activates TRAF3.
  TRAF3 activates the complex of IKBKE + TBK1.
  The complex of IKBKE + TBK1 activates IRF3.
  IRF3 induces expression of IFNB1.
  UBE3A activates CTNNB1.
  CTNNB1 binds TERT.
  TERT binds TCF7/TCF7L1/TCF7L2.
  EP300/CREBBP activates TP53.
  TADA3 activates TP53.
  VWF group (VWF, THBS1, THBS4, THBS3, COMP, THBS2, FN1, COL1A2, COL1A1, COL2A1, COL4A2, COL4A1, COL4A5, COL4A6, COL4A3, COL4A4, COL6A3, COL6A5, COL6A6, COL6A1, COL6A2, COL9A2, COL9A1, COL9A3, LAMA1, LAMA2, LAMA3, LAMA5, LAMB1, LAMB2, LAMB3, LAMB4, LAMC1, LAMC2, LAMC3, CHAD, RELN, SPP1, VTN, TNR, TNN, TNC, TNXB, IBSP, 112309556 [COL6A], 112309774 [LAMB2]) activates the complex of ITGA1 group (ITGA1, ITGA2, ITGA2B, ITGA3, ITGA4, ITGA5, ITGA6, ITGA7, ITGA8, ITGA9, ITGA10, ITGA11, ITGAV) + ITGB1 group (ITGB1, ITGB3, ITGB4, ITGB5, ITGB6, ITGB7, ITGB8).
  TNF activates TNFRSF1A.
  FASLG activates FAS.
  FAS activates FADD.
  FADD activates CASP8.
  CASP8 activates CASP3.
  TRADD activates FADD.
  PTEN inhibits Phosphatidylinositol-3,4,5-trisphosphate.
  Phosphatidylinositol-3,4,5-trisphosphate activates AKT1/AKT3/AKT2.
  AKT1/AKT3/AKT2 inhibits the complex of TSC1 + TSC2 and FOXO1.
  AKT1/AKT3/AKT2 inhibits BAD and GSK3B by phosphorylation.
  AKT1/AKT3/AKT2 activates IKBKG/CHUK/IKBKB and MDM2 by phosphorylation.
  AKT1/AKT3/AKT2 indirectly activates VEGFA.
  The complex of TSC1 + TSC2 inhibits RHEB.
  RHEB activates MTOR.
  MTOR activates RPS6KB1/RPS6KB2 by phosphorylation.
  MTOR inhibits EIF4EBP1 by phosphorylation.
  IKBKG/CHUK/IKBKB indirectly activates NFKB1/RELA.
  GSK3B inhibits CCND1 by phosphorylation.
  FOXO1 induces expression of CDKN1B and CDKN1A.
  CDKN1A inhibits the complex of CDK2 + CCNE1/CCNE2.
  The complex of CDK2 + CCNE1/CCNE2 activates RB1/RBL1/RBL2.
  RB1/RBL1/RBL2 dissociates from E2F1.
  E2F1 induces expression of CCNA2/CCNA1 and CCNE1/CCNE2.
  CDKN1B inhibits the complex of CDK4/CDK6 + CCND1/CCND2/CCND3 and the complex of CDK2 + CCNE1/CCNE2.
  The complex of CDK4/CDK6 + CCND1/CCND2/CCND3 activates RB1/RBL1/RBL2.
  MDM2 inhibits TP53.
  UBE3A inhibits the complex of TSC1 + TSC2 by phosphorylation.
  PPP2CA group (PPP2CA, PPP2CB, PPP2R1B, PPP2R2A, PPP2R2B, PPP2R2D, PPP2R2C, PPP2R3A, PPP2R3B, PPP2R3C, PPP2R5C, PPP2R5E, PPP2R5A, PPP2R5B, PPP2R5D, 112303160 [PPP2R1]) inhibits AKT1/AKT3/AKT2.
  UBE3A inhibits TP53.
  TP53 induces expression of CDKN1B and CDKN1A.
  PSMC1 activates RB1/RBL1/RBL2.
  PDGFRB activates PIK3CB group (PIK3CB, PIK3CD, PIK3CA, PIK3R1, PIK3R2, PIK3R3) and GRB2.
  PIK3CB group activates Phosphatidylinositol-3,4,5-trisphosphate.
  GRB2 activates SOS1/SOS2.
  SOS1/SOS2 activates HRAS group (HRAS, KRAS, NRAS, 112304041 [KRAS]).
  HRAS group activates RAF1.
  RAF1 activates MAP2K1/MAP2K2 by phosphorylation.
  MAP2K1/MAP2K2 activates MAPK3/MAPK1 by phosphorylation.
  EGF activates EGFR.
  EGFR activates GRB2.
  EGFR induces expression of PTGS2.
  EGFR indirectly activates PIK3CB group.
  PTGS2 activates Prostaglandin E2.
  ATP6V1A group (ATP6V1A, ATP6V1B1, ATP6V1B2, ATP6V1C1, ATP6V1C2, ATP6V1D, ATP6V1E1, ATP6V1E2, ATP6V1F, ATP6V1G2, ATP6V1G3, ATP6V1G1, ATP6V1H, ATP6V0A2, ATP6V0A1, TCIRG1, ATP6V0A4, ATP6V0D1, ATP6V0D2, ATP6V0E2, ATP6V0E1, ATP6V0C, ATP6V0B, ATP6AP1, 112308345 [ATPeV0E]) inhibits EGFR.
  UBE3A inhibits NFX1.
  NFX1 represses expression of TERT.
  The complex of HDAC1/HDAC2 + CHD4 inhibits IRF1.
  IRF1 induces expression of IFNB1.
  Prostaglandin E2 activates PTGER4.
  PTGER4 activates GNAS/112303827 [GNAS].
  GNAS/112303827 [GNAS] indirectly activates 3',5'-Cyclic AMP.
  3',5'-Cyclic AMP activates PRKACB/PRKACA.
  PRKACB/PRKACA activates CREB1 group (CREB1, CREB3, CREB3L1, CREB3L2, CREB3L3, CREB3L4, CREB5).
  PRKACB/PRKACA inhibits BAX by phosphorylation.
  CREB1 group induces expression of PTGER4.
  IFNB1 group (IFNB1, 112297048 [IFNA], 112302798 [IFNA], 112302800 [IFNA]) activates the complex of IFNAR1 + IFNAR2.
  The complex of IFNAR1 + IFNAR2 activates STAT2.
  The complex of IFNAR1 + IFNAR2 binds JAK1 and TYK2.
  STAT2 binds STAT1.
  STAT1 binds STAT2.
  IRF9 binds the complex of STAT1 + STAT2.
  The complex of STAT1 + STAT2 induces expression of EIF2AK2, OASL, MX2/112305998 [MX] and ISG15.
  JAG1 activates NOTCH1 group (NOTCH1, NOTCH2, NOTCH3, NOTCH4).
  LFNG/RFNG/MFNG inhibits NOTCH1 group.
  The complex of NFX1 + PSEN1 indirectly induces expression of NOTCH1 group.
  The complex of NOTCH1 group + RBPJL/RBPJ + MAML3/MAML2/MAML1 induces expression of HES1 group (HES1, HES2, HES6, HES7, HES4, HES5) and HEY2/HEYL/HEY1.

[Genes]
  WNT1 (112318261): LOW QUALITY PROTEIN: proto-oncogene Wnt-1 [K03209]
  WNT2 (112300214): protein Wnt-2 [K00182]
  WNT2B (112314027): protein Wnt-2b [K00182]
  WNT3 (112316534): proto-oncogene Wnt-3 [K00312]
  WNT3A (112304943): protein Wnt-3a [K00312]
  WNT4 (112299558): protein Wnt-4 [K00408]
  WNT5A (112301279): protein Wnt-5a isoform X1 [K00444]
  WNT5B (112300408): protein Wnt-5b [K00444]
  WNT6 (112308052): protein Wnt-6 [K00445]
  WNT7A (112320683): protein Wnt-7a [K00572]
  WNT7B (112322077): protein Wnt-7b [K00572]
  WNT8B (112300327): protein Wnt-8b [K00714]
  WNT8A (112318177): protein Wnt-8a [K00714]
  WNT9B (112316510): protein Wnt-9b [K01064]
  WNT9A (112304972): protein Wnt-9a [K01064]
  WNT10A (112308080): protein Wnt-10a [K01357]
  WNT10B (112318480): protein Wnt-10b [K01357]
  WNT11 (112315988): protein Wnt-11 [K01384]
  WNT16 (112299924): protein Wnt-16 [K01558]
  112319832: frizzled-1 [K02432]
  FZD1 (112319843): LOW QUALITY PROTEIN: frizzled-1-like [K02432]
  FZD7 (112308037): frizzled-7 [K02432]
  FZD2 (112298874): frizzled-2 [K02235]
  FZD3 (112312643): frizzled-3 [K02329]
  FZD4 (112316049): frizzled-4 isoform X1 [K02354]
  FZD8 (112317861): frizzled-8 [K02375]
  FZD5 (112307880): frizzled-5 [K02375]
  FZD6 (112315458): frizzled-6 [K02376]
  FZD10 (112310340): frizzled-10 [K02842]
  FZD9 (112314758): frizzled-9 [K02842]
  DVL1 (112299028): segment polarity protein dishevelled homolog DVL-1 isoform X1 [K02353]
  DVL2 (112308629): segment polarity protein dishevelled homolog DVL-2 [K02353]
  DVL3 (112307915): segment polarity protein dishevelled homolog DVL-3 [K02353]
  GSK3B (112320540): glycogen synthase kinase-3 beta isoform X1 [K03083; EC 2.7.11.26]
  AXIN1 (112298256): axin-1 isoform X1 [K02157]
  AXIN2 (112316324): axin-2 isoform X1 [K04385]
  APC2 (112312489): adenomatous polyposis coli protein 2 [K02085]
  APC (112307214): adenomatous polyposis coli protein isoform X1 [K02085]
  CTNNB1 (112309496): catenin beta-1 [K02105]
  CSNK1A1 (112319746): casein kinase I isoform X1 [K08957; EC 2.7.11.1]
  112310549: casein kinase I-like [K08957; EC 2.7.11.1]
  112315334: LOW QUALITY PROTEIN: casein kinase I-like [K08957; EC 2.7.11.1]
  TERT (112321116): telomerase reverse transcriptase [K11126; EC 2.7.7.49]
  TCF7 (112318180): transcription factor 7 isoform X1 [K02620]
  TCF7L1 (112302951): transcription factor 7-like 1 [K04490]
  TCF7L2 (112300313): transcription factor 7-like 2 isoform X1 [K04491]
  UBE3A (112305886): ubiquitin-protein ligase E3A [K10587; EC 2.3.2.26]
  TLR3 (112306726): toll-like receptor 3 [K05401]
  TICAM1 (112312662): TIR domain-containing adapter molecule 1 [K05842]
  TRAF3 (112311693): TNF receptor-associated factor 3 [K03174]
  IKBKE (112318201): inhibitor of nuclear factor kappa-B kinase subunit epsilon isoform X1 [K07211; EC 2.7.11.10]
  TBK1 (112319039): serine/threonine-protein kinase TBK1 [K05410; EC 2.7.11.10]
  IRF3 (112310089): interferon regulatory factor 3 [K05411]
  IFNB1 (112300024): interferon beta [K05415]
  EP300 (112321623): histone acetyltransferase p300 isoform X1 [K04498; EC 2.3.1.48]
  CREBBP (112298356): CREB-binding protein isoform X1 [K04498; EC 2.3.1.48]
  TADA3 (112301132): transcriptional adapter 3 [K11315]
  TP53 (112308825): cellular tumor antigen p53 [K04451]
  MAGI1 (112301206): membrane-associated guanylate kinase, WW and PDZ domain-containing protein 1 isoform X1 [K05631]
  PTEN (112307354): phosphatidylinositol 3,4,5-trisphosphate 3-phosphatase and dual-specificity protein phosphatase PTEN [K01110; EC 3.1.3.16, 3.1.3.48, 3.1.3.67]
  PARD3 (112317737): partitioning defective 3 homolog [K04237]
  PARD6G (112323008): partitioning defective 6 homolog gamma [K06093]
  PARD6A (112300669): partitioning defective 6 homolog alpha isoform X1 [K06093]
  PARD6B (112304180): partitioning defective 6 homolog beta [K06093]
  PRKCI (112307394): protein kinase C iota type [K06069; EC 2.7.11.13]
  PRKCZ (112299039): protein kinase C zeta type [K18952; EC 2.7.11.13]
  CDC42 (112299195): cell division control protein 42 homolog isoform X1 [K04393]
  SCRIB (112315649): protein scribble homolog isoform X1 [K16175]
  DLG1 (112320513): disks large homolog 1 isoform X1 [K12076]
  DLG2 (112316026): disks large homolog 2 isoform X1 [K12075]
  DLG3 (112300117): disks large homolog 3 [K21098]
  LLGL1 (112308485): lethal(2) giant larvae protein homolog 1 [K06094]
  LLGL2 (112298650): lethal(2) giant larvae protein homolog 2 isoform X1 [K06094]
  CRB3 (112312573): protein crumbs homolog 3 [K06090]
  PATJ (112309168): inaD-like protein isoform X1 [K06092]
  PALS1 (112311893): MAGUK p55 subfamily member 5 isoform X1 [K06091]
  VWF (112321736): von Willebrand factor [K03900]
  THBS1 (112311111): thrombospondin-1 isoform X1 [K16857]
  THBS4 (112307475): thrombospondin-4 [K04659]
  THBS3 (112316816): thrombospondin-3 isoform X1 [K04659]
  COMP (112305111): cartilage oligomeric matrix protein [K04659]
  THBS2 (112297305): thrombospondin-2 [K04659]
  FN1 (112307828): fibronectin isoform X1 [K05717]
  COL1A2 (112319841): collagen alpha-2(I) chain [K06236]
  COL1A1 (112316389): collagen alpha-1(I) chain [K06236]
  COL2A1 (112318365): collagen alpha-1(II) chain isoform X1 [K19719]
  COL4A2 (112321420): collagen alpha-2(IV) chain [K06237]
  COL4A1 (112321451): collagen alpha-1(IV) chain [K06237]
  COL4A5 (112296845): collagen alpha-5(IV) chain [K06237]
  COL4A6 (112296867): LOW QUALITY PROTEIN: collagen alpha-6(IV) chain [K06237]
  COL4A3 (112307731): collagen alpha-3(IV) chain [K06237]
  COL4A4 (112307910): collagen alpha-4(IV) chain [K06237]
  COL6A3 (112308001): collagen alpha-3(VI) chain isoform X1 [K06238]
  COL6A5 (112309881): collagen alpha-5(VI) chain [K06238]
  112309556: collagen alpha-4(VI) chain-like [K06238]
  COL6A6 (112309687): collagen alpha-6(VI) chain [K06238]
  COL6A1 (112306524): collagen alpha-1(VI) chain [K06238]
  COL6A2 (112306535): collagen alpha-2(VI) chain [K06238]
  COL9A2 (112299197): collagen alpha-2(IX) chain [K08131]
  COL9A1 (112319309): collagen alpha-1(IX) chain isoform X1 [K08131]
  COL9A3 (112303890): collagen alpha-3(IX) chain [K08131]
  LAMA1 (112322610): laminin subunit alpha-1 [K05637]
  LAMA2 (112297058): laminin subunit alpha-2 [K05637]
  LAMA3 (112322675): laminin, alpha 3/5 [K06240]
  LAMA5 (112303887): laminin subunit alpha-5 [K06240]
  LAMB1 (112302957): laminin subunit beta-1 [K05636]
  LAMB2 (112309635): laminin subunit beta-2 [K06243]
  112309774: laminin, beta 2 [K06243]
  LAMB3 (112297463): laminin subunit beta-3 [K06244]
  LAMB4 (112302299): laminin subunit beta-4 [K06245]
  LAMC1 (112297926): laminin subunit gamma-1 [K05635]
  LAMC2 (112296770): laminin subunit gamma-2 [K06246]
  LAMC3 (112306548): laminin subunit gamma-3 [K06247]
  CHAD (112316447): chondroadherin [K06248]
  RELN (112301870): reelin isoform X1 [K06249; EC 3.4.21.-]
  SPP1 (112317813): osteopontin [K06250]
  VTN (112308898): vitronectin [K06251]
  TNR (112296964): tenascin-R [K06252]
  TNN (112296971): tenascin-N [K06252]
  TNC (112306301): tenascin isoform X1 [K06252]
  TNXB (112302461): LOW QUALITY PROTEIN: tenascin-X [K06252]
  IBSP (112317872): bone sialoprotein 2 [K06253]
  ITGA1 (112315280): integrin alpha-1 [K06480]
  ITGA2 (112315265): integrin alpha-2 [K06481]
  ITGA2B (112298771): integrin alpha-IIb [K06476]
  ITGA3 (112316285): integrin alpha-3 [K06482]
  ITGA4 (112305817): integrin alpha-4 [K06483]
  ITGA5 (112318448): integrin alpha-5 [K06484]
  ITGA6 (112305805): integrin alpha-6 isoform X1 [K06485]
  ITGA7 (112319154): integrin alpha-7 isoform X1 [K06583]
  ITGA8 (112320534): integrin alpha-8 isoform X1 [K06584]
  ITGA9 (112309728): integrin alpha-9 [K06585]
  ITGA10 (112314615): integrin alpha-10 isoform X1 [K06586]
  ITGA11 (112311545): integrin alpha-11 [K06587]
  ITGAV (112305765): integrin alpha-V [K06487]
  ITGB1 (112317701): integrin beta-1 [K05719]
  ITGB3 (112316322): integrin beta-3 [K06493]
  ITGB4 (112298656): integrin beta-4 isoform X1 [K06525]
  ITGB5 (112320641): integrin beta-5 [K06588]
  ITGB6 (112322244): integrin beta-6 isoform X1 [K06589]
  ITGB7 (112318624): integrin beta-7 [K06590]
  ITGB8 (112306853): integrin beta-8 [K06591]
  PXN (112310483): paxillin [K05760]
  TNF (112302067): tumor necrosis factor isoform X1 [K03156]
  TNFRSF1A (112321955): tumor necrosis factor receptor superfamily member 1A [K03158]
  TRADD (112300831): tumor necrosis factor receptor type 1-associated DEATH domain protein isoform X1 [K03171]
  FASLG (112297049): tumor necrosis factor ligand superfamily member 6 [K04389]
  FAS (112307358): tumor necrosis factor receptor superfamily member 6 [K04390]
  FADD (112317320): FAS-associated death domain protein [K02373]
  CASP8 (112307787): caspase-8 [K04398; EC 3.4.22.61]
  CASP3 (112306749): caspase-3 isoform X1 [K02187; EC 3.4.22.56]
  NHERF1 (112298631): Na(+)/H(+) exchange regulatory cofactor NHE-RF1 [K13365]
  PPP2CA (112318081): serine/threonine-protein phosphatase 2A catalytic subunit alpha isoform [K04382; EC 3.1.3.16]
  PPP2CB (112306709): serine/threonine-protein phosphatase 2A catalytic subunit beta isoform [K04382; EC 3.1.3.16]
  112303160: serine/threonine-protein phosphatase 2A 65 kDa regulatory subunit A alpha isoform-like [K03456]
  PPP2R1B (112314247): serine/threonine-protein phosphatase 2A 65 kDa regulatory subunit A beta isoform [K03456]
  PPP2R2A (112305238): serine/threonine-protein phosphatase 2A 55 kDa regulatory subunit B alpha isoform isoform X1 [K04354]
  PPP2R2B (112319536): serine/threonine-protein phosphatase 2A 55 kDa regulatory subunit B beta isoform isoform X1 [K04354]
  PPP2R2D (112300238): serine/threonine-protein phosphatase 2A 55 kDa regulatory subunit B delta isoform isoform X1 [K04354]
  PPP2R2C (112316681): protein phosphatase 2, regulatory subunit B, gamma [K04354]
  PPP2R3A (112309842): serine/threonine-protein phosphatase 2A regulatory subunit B'' subunit alpha [K11583]
  PPP2R3B (112313320): serine/threonine-protein phosphatase 2A regulatory subunit B'' subunit beta [K11583]
  PPP2R3C (112296522): serine/threonine-protein phosphatase 2A regulatory subunit B'' subunit gamma isoform X1 [K11583]
  PPP2R5C (112311482): serine/threonine-protein phosphatase 2A 56 kDa regulatory subunit gamma isoform isoform X1 [K11584]
  PPP2R5E (112311490): serine/threonine-protein phosphatase 2A 56 kDa regulatory subunit epsilon isoform [K11584]
  PPP2R5A (112297593): serine/threonine-protein phosphatase 2A 56 kDa regulatory subunit alpha isoform [K11584]
  PPP2R5B (112317077): serine/threonine-protein phosphatase 2A 56 kDa regulatory subunit beta isoform [K11584]
  PPP2R5D (112302106): serine/threonine-protein phosphatase 2A 56 kDa regulatory subunit delta isoform [K11584]
  TSC1 (112306281): hamartin [K07206]
  TSC2 (112298303): tuberin isoform X1 [K07207]
  RHEB (112308268): GTP-binding protein Rheb [K07208]
  MTOR (112299108): serine/threonine-protein kinase mTOR isoform X1 [K07203; EC 2.7.11.1]
  EIF4EBP1 (112306701): eukaryotic translation initiation factor 4E-binding protein 1 [K07205]
  RPS6KB1 (112316527): ribosomal protein S6 kinase beta-1 isoform X1 [K04688; EC 2.7.11.1]
  RPS6KB2 (112317229): ribosomal protein S6 kinase beta-2 [K04688; EC 2.7.11.1]
  BAK1 (112302219): bcl-2 homologous antagonist/killer isoform X1 [K14021]
  BAD (112317275): bcl2-associated agonist of cell death [K02158]
  PDGFRB (112319577): platelet-derived growth factor receptor beta [K05089; EC 2.7.10.1]
  PIK3CB (112310002): phosphatidylinositol 4,5-bisphosphate 3-kinase catalytic subunit beta isoform isoform X1 [K00922; EC 2.7.1.153]
  PIK3CD (112299448): phosphatidylinositol 4,5-bisphosphate 3-kinase catalytic subunit delta isoform [K00922; EC 2.7.1.153]
  PIK3CA (112307667): phosphatidylinositol 4,5-bisphosphate 3-kinase catalytic subunit alpha isoform [K00922; EC 2.7.1.153]
  PIK3R1 (112321016): phosphatidylinositol 3-kinase regulatory subunit alpha isoform X1 [K02649]
  PIK3R2 (112305224): phosphatidylinositol 3-kinase regulatory subunit beta [K02649]
  PIK3R3 (112314466): phosphoinositide-3-kinase regulatory subunit alpha/beta/delta [K02649]
  AKT1 (112311458): RAC-alpha serine/threonine-protein kinase isoform X1 [K04456; EC 2.7.11.1]
  AKT3 (112318919): RAC-gamma serine/threonine-protein kinase [K04456; EC 2.7.11.1]
  AKT2 (112320130): RAC-beta serine/threonine-protein kinase [K04456; EC 2.7.11.1]
  FOXO1 (112312153): forkhead box protein O1 [K07201]
  CDKN1B (112318485): cyclin-dependent kinase inhibitor 1B [K06624]
  CDKN1A (112302262): cyclin-dependent kinase inhibitor 1 [K06625]
  CCND1 (112317273): G1/S-specific cyclin-D1 [K04503]
  CCND2 (112312821): G1/S-specific cyclin-D2 [K10151]
  CCND3 (112302074): G1/S-specific cyclin-D3 isoform X1 [K10152]
  CDK4 (112319119): cyclin-dependent kinase 4 [K02089; EC 2.7.11.22]
  CDK6 (112319896): cyclin-dependent kinase 6 [K02091; EC 2.7.11.22]
  CCNE1 (112296785): G1/S-specific cyclin-E1 [K06626]
  CCNE2 (112315543): G1/S-specific cyclin-E2 isoform X1 [K06626]
  CDK2 (112319068): cyclin-dependent kinase 2 [K02206; EC 2.7.11.22]
  RB1 (112313044): retinoblastoma-associated protein [K06618]
  RBL1 (112304047): retinoblastoma-like protein 1 [K04681]
  RBL2 (112296681): retinoblastoma-like protein 2 isoform X1 [K16332]
  PSMC1 (112311308): 26S proteasome regulatory subunit 4 [K03062]
  E2F1 (112303722): transcription factor E2F1 [K17454]
  CCNA2 (112312522): cyclin-A2 [K06627]
  CCNA1 (112311852): cyclin-A1 [K06627]
  ATM (112314280): serine-protein kinase ATM [K04728; EC 2.7.11.1]
  ATR (112320668): serine/threonine-protein kinase ATR [K06640; EC 2.7.11.1]
  VEGFA (112302143): vascular endothelial growth factor A isoform X1 [K05448]
  CHUK (112300474): LOW QUALITY PROTEIN: inhibitor of nuclear factor kappa-B kinase subunit alpha [K04467; EC 2.7.11.10]
  IKBKB (112321547): inhibitor of nuclear factor kappa-B kinase subunit beta isoform X1 [K07209; EC 2.7.11.10]
  IKBKG (112296261): NF-kappa-B essential modulator isoform X1 [K07210]
  NFKB1 (112317867): nuclear factor NF-kappa-B p105 subunit isoform X1 [K02580]
  RELA (112317202): transcription factor p65 [K04735]
  MDM2 (112319061): E3 ubiquitin-protein ligase Mdm2 isoform X1 [K06643; EC 2.3.2.27]
  NFX1 (112304333): transcriptional repressor NF-X1 [K12236]
  HDAC1 (112299318): histone deacetylase 1 isoform X1 [K06067; EC 3.5.1.98]
  HDAC2 (112297024): histone deacetylase 2 [K06067; EC 3.5.1.98]
  CHD4 (112321666): chromodomain-helicase-DNA-binding protein 4 isoform X1 [K11643; EC 5.6.2.-]
  IRF1 (112318138): interferon regulatory factor 1 [K09444]
  TBP (112297176): TATA-box-binding protein isoform X1 [K03120]
  TBPL2 (112311996): TATA box-binding protein-like protein 2 [K03120]
  TBPL1 (112297070): TATA box-binding protein-like protein 1 [K03120]
  112297492: RLA class I histocompatibility antigen, alpha chain 11/11-like [K06751]
  112313872: patr class I histocompatibility antigen, alpha chain E-like [K06751]
  112313873: patr class I histocompatibility antigen, A-2 alpha chain-like [K06751]
  112313875: patr class I histocompatibility antigen, A-126 alpha chain-like [K06751]
  112313876: patr class I histocompatibility antigen, B-1 alpha chain-like [K06751]
  112313879: LOW QUALITY PROTEIN: HLA class I histocompatibility antigen, B-39 alpha chain-like [K06751]
  112313880: HLA class I histocompatibility antigen, B-15 alpha chain-like [K06751]
  112314045: HLA class I histocompatibility antigen, A-36 alpha chain-like isoform X1 [K06751]
  112314059: saoe class I histocompatibility antigen, A alpha chain-like isoform X1 [K06751]
  112314061: patr class I histocompatibility antigen, A-126 alpha chain-like isoform X1 [K06751]
  112314062: HLA class I histocompatibility antigen, B-48 alpha chain-like [K06751]
  112314063: patr class I histocompatibility antigen, A-126 alpha chain-like [K06751]
  112314064: patr class I histocompatibility antigen, A-126 alpha chain-like [K06751]
  112302342: patr class I histocompatibility antigen, A-126 alpha chain-like [K06751]
  112302447: H-2 class I histocompatibility antigen, Q9 alpha chain-like [K06751]
  112302469: patr class I histocompatibility antigen, A-126 alpha chain-like [K06751]
  BCAP31 (112296339): B-cell receptor-associated protein 31 [K14009]
  ATP6V1A (112320533): V-type proton ATPase catalytic subunit A [K02145; EC 7.1.2.2]
  ATP6V1B1 (112297842): V-type proton ATPase subunit B, kidney isoform isoform X1 [K02147]
  ATP6V1B2 (112305088): V-type proton ATPase subunit B, brain isoform [K02147]
  ATP6V1C1 (112315457): V-type proton ATPase subunit C 1 [K02148]
  ATP6V1C2 (112297717): V-type proton ATPase subunit C 2 isoform X1 [K02148]
  ATP6V1D (112311894): LOW QUALITY PROTEIN: V-type proton ATPase subunit D [K02149]
  ATP6V1E1 (112311685): V-type proton ATPase subunit E 1 [K02150]
  ATP6V1E2 (112298088): V-type proton ATPase subunit E 2 [K02150]
  ATP6V1F (112299881): V-type proton ATPase subunit F [K02151]
  ATP6V1G2 (112302070): V-type proton ATPase subunit G 2 [K02152]
  ATP6V1G3 (112318916): V-type proton ATPase subunit G 3 [K02152]
  ATP6V1G1 (112306428): V-type proton ATPase subunit G 1 [K02152]
  ATP6V1H (112320762): V-type proton ATPase subunit H isoform X1 [K02144]
  ATP6V0A2 (112310801): V-type proton ATPase 116 kDa subunit a isoform X1 [K02154]
  ATP6V0A1 (112298564): V-type proton ATPase 116 kDa subunit a isoform X1 [K02154]
  TCIRG1 (112317092): V-type proton ATPase 116 kDa subunit a [K02154]
  ATP6V0A4 (112299776): V-type proton ATPase 116 kDa subunit a isoform X1 [K02154]
  ATP6V0D1 (112300822): V-type proton ATPase subunit d 1 [K02146]
  ATP6V0D2 (112320856): V-type proton ATPase subunit d 2 [K02146]
  112308345: V-type proton ATPase subunit e 2 [K02153]
  ATP6V0E2 (112308346): V-type proton ATPase subunit e 2 [K02153]
  ATP6V0E1 (112319542): V-type proton ATPase subunit e 1 [K02153]
  ATP6V0C (112298316): V-type proton ATPase 16 kDa proteolipid subunit [K02155]
  ATP6V0B (112314545): V-type proton ATPase 21 kDa proteolipid subunit [K03661]
  ATP6AP1 (112296333): V-type proton ATPase subunit S1 [K03662]
  EGF (112296254): pro-epidermal growth factor isoform X1 [K04357]
  EGFR (112306912): epidermal growth factor receptor [K04361; EC 2.7.10.1]
  GRB2 (112298645): growth factor receptor-bound protein 2 [K04364]
  SOS1 (112297971): son of sevenless homolog 1 isoform X1 [K03099]
  SOS2 (112310995): son of sevenless homolog 2 [K03099]
  HRAS (112317099): GTPase HRas isoform X1 [K02833]
  KRAS (112318275): LOW QUALITY PROTEIN: GTPase KRas [K07827]
  112304041: GTPase KRas [K07827]
  NRAS (112313707): GTPase NRas [K07828]
  RAF1 (112301126): RAF proto-oncogene serine/threonine-protein kinase isoform X1 [K04366; EC 2.7.11.1]
  MAP2K1 (112311345): dual specificity mitogen-activated protein kinase kinase 1 [K04368; EC 2.7.12.2]
  MAP2K2 (112312483): dual specificity mitogen-activated protein kinase kinase 2 [K04369; EC 2.7.12.2]
  MAPK3 (112304801): mitogen-activated protein kinase 3 [K04371; EC 2.7.11.24]
  MAPK1 (112301746): mitogen-activated protein kinase 1 [K04371; EC 2.7.11.24]
  PTGS2 (112296707): prostaglandin G/H synthase 2 [K11987; EC 1.14.99.1]
  PTGER4 (112320979): prostaglandin E2 receptor EP4 subtype [K04261]
  GNAS (112303826): guanine nucleotide-binding protein G(s) subunit alpha isoforms XLas isoform X1 [K04632]
  112303827: neuroendocrine secretory protein 55-like [K04632]
  PRKACB (112309395): cAMP-dependent protein kinase catalytic subunit beta [K04345; EC 2.7.11.11]
  PRKACA (112301523): cAMP-dependent protein kinase catalytic subunit alpha [K04345; EC 2.7.11.11]
  BAX (112310132): apoptosis regulator BAX [K02159]
  CREB1 (112307981): cyclic AMP-responsive element-binding protein 1 isoform X1 [K05870]
  CREB3 (112304550): cyclic AMP-responsive element-binding protein 3 isoform X1 [K09048]
  CREB3L1 (112303463): cyclic AMP-responsive element-binding protein 3-like protein 1 isoform X1 [K09048]
  CREB3L2 (112299769): cyclic AMP-responsive element-binding protein 3-like protein 2 isoform X1 [K09048]
  CREB3L3 (112312688): cyclic AMP-responsive element-binding protein 3-like protein 3 isoform X1 [K09048]
  CREB3L4 (112316383): cyclic AMP-responsive element-binding protein 3-like protein 4 isoform X1 [K09048]
  CREB5 (112306927): cyclic AMP-responsive element-binding protein 5 isoform X1 [K09047]
  UBR4 (112299153): E3 ubiquitin-protein ligase UBR4 isoform X1 [K10691; EC 2.3.2.27]
  TUBG1 (112298567): tubulin gamma-1 chain [K10389]
  112298758: tubulin gamma-2 chain [K10389]
  PKM (112301834): pyruvate kinase PKM isoform X1 [K00873; EC 2.7.1.40]
  112297048: interferon alpha [K05414]
  112302798: interferon alpha [K05414]
  112302800: interferon alpha [K05414]
  IFNAR1 (112305552): interferon alpha/beta receptor 1 [K05130]
  IFNAR2 (112305536): interferon alpha/beta receptor 2 [K05131]
  JAK1 (112309187): tyrosine-protein kinase JAK1 [K11217; EC 2.7.10.2]
  TYK2 (112301524): non-receptor tyrosine-protein kinase TYK2 isoform X1 [K11219; EC 2.7.10.2]
  STAT1 (112307780): signal transducer and activator of transcription 1-alpha/beta isoform X1 [K11220]
  STAT2 (112319116): signal transducer and activator of transcription 2 isoform X1 [K11221]
  IRF9 (112301148): LOW QUALITY PROTEIN: interferon regulatory factor 9 [K04693]
  EIF2AK2 (112298045): interferon-induced, double-stranded RNA-activated protein kinase [K16195; EC 2.7.11.1]
  OASL (112310735): 2'-5'-oligoadenylate synthase-like protein isoform X1 [K14608]
  112305998: interferon-induced GTP-binding protein Mx1-like [K14754]
  MX2 (112304175): interferon-induced GTP-binding protein Mx2 [K14754]
  ISG15 (112299549): ubiquitin-like protein ISG15 [K12159]
  JAG1 (112304129): protein jagged-1 [K06052]
  NOTCH1 (112306567): neurogenic locus notch homolog protein 1 [K02599]
  NOTCH2 (112314013): neurogenic locus notch homolog protein 2 [K20994]
  NOTCH3 (112305046): neurogenic locus notch homolog protein 3 [K20995]
  NOTCH4 (112302312): LOW QUALITY PROTEIN: neurogenic locus notch homolog protein 4 [K20996]
  PSEN1 (112311152): presenilin-1 isoform X1 [K04505; EC 3.4.23.-]
  LFNG (112319527): beta-1,3-N-acetylglucosaminyltransferase lunatic fringe [K05948; EC 2.4.1.222]
  RFNG (112298814): beta-1,3-N-acetylglucosaminyltransferase radical fringe [K05948; EC 2.4.1.222]
  MFNG (112321833): beta-1,3-N-acetylglucosaminyltransferase manic fringe [K05948; EC 2.4.1.222]
  MAML3 (112312382): mastermind-like protein 3 [K06061]
  MAML2 (112317549): mastermind-like protein 2 [K06061]
  MAML1 (112296405): mastermind-like protein 1 [K06061]
  RBPJL (112304053): recombining binding protein suppressor of hairless-like protein isoform X1 [K06053]
  RBPJ (112316917): recombining binding protein suppressor of hairless isoform X1 [K06053]
  HES1 (112301010): LOW QUALITY PROTEIN: transcription factor HES-1 [K06054]
  HES2 (112299641): transcription factor HES-2 [K09087]
  HES6 (112307886): transcription cofactor HES-6 isoform X1 [K09087]
  HES7 (112308945): transcription factor HES-7 isoform X1 [K09087]
  HES4 (112299597): transcription factor HES-4 [K09089]
  HES5 (112299624): transcription factor HES-5 [K06055]
  HEY2 (112297358): hairy/enhancer-of-split related with YRPW motif protein 2 [K09091]
  HEYL (112299577): hairy/enhancer-of-split related with YRPW motif-like protein [K09091]
  HEY1 (112320814): hairy/enhancer-of-split related with YRPW motif protein 1 [K09091]

[Compounds on the reference map, across all species]
3',5'-Cyclic AMP; Prostaglandin E2; Phosphatidylinositol-3,4,5-trisphosphate

[Related pathways]
  NF-kappa B signaling pathway; Cell cycle; p53 signaling pathway; mTOR signaling pathway; PI3K-Akt signaling pathway; Apoptosis; Wnt signaling pathway; Notch signaling pathway; Focal adhesion; Adherens junction; Tight junction; Antigen processing and presentation; Toll-like receptor signaling pathway; JAK-STAT signaling pathway
